MapMan bin: Chromatin organisation > nucleosome remodeling > ALC1 chromatin remodeling complex > ATPase component ALC1
Species: Malus domestica
Database: MapMan bin assignment (PLAZA 5.0)
Identifier: 12.4.5.1
Parent bin: Chromatin organisation > nucleosome remodeling > ALC1 chromatin remodeling complex

Genes assigned to this bin (1):
- MD07G1098400
